Organism: Eragrostis curvula
Source: MapMan bin assignment (PLAZA 5.0)

Genes assigned to this bin (1):
- EJB05_36772

MapMan bin: Cell cycle organisation > germline development > male germ cell division > E3 ubiquitin protein ligase (APD)
Identifier: 13.7.1.4
Parent bin: Cell cycle organisation > germline development > male germ cell division
